A KEGG organism pathway
Organism: Mycoplasma aquilae (Prokaryotes > Bacteria > Mycoplasmatota > Mycoplasma)
Derived from the reference map by orthology, which does not show that the pathway is active here.
Only part of this genome's gene assignments is listed here.

Reactions:
L-Glutamine => Ammonia. L-Glutamine + H2O <=> L-Glutamate + Ammonia (R00256, EC 3.5.1.2). Catalysed by glutaminase: glsA (ACM0IS_03500).

Name of this pathway: Arginine biosynthesis - Mycoplasma aquilae
KEGG pathway maql00220
Class: Metabolism > Amino acid metabolism
